L-serine biosynthesis in Neolecta irregularis DAH-3

Class: Amino-acid biosynthesis. Proteins placed by automatic annotation (unreviewed entries).

Sub-pathway: L-serine from 3-phospho-D-glycerate
Step 1 of 3: phosphoglycerate dehydrogenase (EC 1.1.1.95); 2-oxoglutarate reductase (EC 1.1.1.399). Genes: NEOLI_002721 (A0A1U7LTG5)
  (2R)-3-phosphoglycerate + NAD(+) = 3-phosphooxypyruvate + NADH + H(+) [RHEA:12641]
  (R)-2-hydroxyglutarate + NAD(+) = 2-oxoglutarate + NADH + H(+) [RHEA:49612]
Step 2 of 3: phosphoserine transaminase (EC 2.6.1.52). Genes: NEOLI_004067 (A0A1U7LMP5)
  O-phospho-L-serine + 2-oxoglutarate = 3-phosphooxypyruvate + L-glutamate [RHEA:14329]
  4-(phosphooxy)-L-threonine + 2-oxoglutarate = (R)-3-hydroxy-2-oxo-4-phosphooxybutanoate + L-glutamate [RHEA:16573]

Not placed at a step:
Other members. Genes: NEOLI_002476 (A0A1U7LJH1)
